Organism: Spirodela polyrhiza
Source: MapMan bin assignment (PLAZA 5.0)

Genes assigned to this bin (2):
- Spipo2G0037300
- Spipo20G0036300

MapMan bin: Protein homeostasis > ubiquitin-proteasome system > ubiquitin-fold protein conjugation > ubiquitin conjugation (ubiquitylation) > ubiquitin-ligase E3 activities > RING-domain E3 ligase activities > E3 ubiquitin ligase (SNIPER)
Identifier: 19.2.2.1.4.3.9
Parent bin: Protein homeostasis > ubiquitin-proteasome system > ubiquitin-fold protein conjugation > ubiquitin conjugation (ubiquitylation) > ubiquitin-ligase E3 activities > RING-domain E3 ligase activities
